# Valine, leucine and isoleucine biosynthesis - Asticcacaulis excentricus
KEGG pathway aex00290
Organism: Asticcacaulis excentricus (Prokaryotes > Bacteria > Alphaproteobacteria > Asticcacaulis)
Derived from the reference map by orthology, which does not show that the pathway is active here.
Class: Metabolism > Amino acid metabolism

Leucine biosynthesis, 2-oxoisovalerate => 2-oxoisocaproate (module M00432, complete in this genome)
Step 1: 3-Methyl-2-oxobutanoic acid + Acetyl-CoA => alpha-Isopropylmalate. alpha-Isopropylmalate + CoA <=> Acetyl-CoA + 3-Methyl-2-oxobutanoic acid + H2O (R01213, EC 2.3.3.13). Catalysed by 2-isopropylmalate synthase: Astex_0488, Astex_0711, Astex_2152.
Step 2: alpha-Isopropylmalate <=> (2R,3S)-3-Isopropylmalate. alpha-Isopropylmalate <=> 2-Isopropylmaleate + H2O (R03968, EC 4.2.1.33). Catalysed by 3-isopropylmalate/(R)-2-methylmalate dehydratase large subunit: Astex_0709; 3-isopropylmalate/(R)-2-methylmalate dehydratase small subunit: Astex_0708. Then: (2R,3S)-3-Isopropylmalate <=> 2-Isopropylmaleate + H2O (R04001, EC 4.2.1.33). Catalysed by 3-isopropylmalate/(R)-2-methylmalate dehydratase large subunit: Astex_0709; 3-isopropylmalate/(R)-2-methylmalate dehydratase small subunit: Astex_0708.
Step 3: (2R,3S)-3-Isopropylmalate => 4-Methyl-2-oxopentanoate. (2R,3S)-3-Isopropylmalate + NAD+ <=> (2S)-2-Isopropyl-3-oxosuccinate + NADH + H+ (R04426, EC 1.1.1.85). Catalysed by 3-isopropylmalate dehydrogenase: Astex_0707. Then: 4-Methyl-2-oxopentanoate + CO2 <=> (2S)-2-Isopropyl-3-oxosuccinate (R01652). Non-enzymatic.

Valine/isoleucine biosynthesis, pyruvate => valine / 2-oxobutanoate => isoleucine (module M00019, partly present)
Step 1: Pyruvate => (S)-2-Acetolactate. (S)-2-Acetolactate + CO2 <=> 2 Pyruvate (R00226, EC 2.2.1.6). Catalysed by acetolactate synthase I/II/III large subunit: Astex_0713, Astex_2046.
Step 2: (S)-2-Acetolactate <=> 3-Hydroxy-3-methyl-2-oxobutanoic acid (R05071, EC 1.1.1.86). Catalysed by ketol-acid reductoisomerase: Astex_0714, Astex_1731.
Step 3: 3-Hydroxy-3-methyl-2-oxobutanoic acid <=> (R)-2,3-Dihydroxy-3-methylbutanoate. (R)-2,3-Dihydroxy-3-methylbutanoate + NADP+ <=> 3-Hydroxy-3-methyl-2-oxobutanoic acid + NADPH + H+ (R04440, EC 1.1.1.86). Catalysed by ketol-acid reductoisomerase: Astex_0714, Astex_1731.
- Alternative to steps 2-3: (S)-2-Acetolactate => (R)-2,3-Dihydroxy-3-methylbutanoate. (R)-2,3-Dihydroxy-3-methylbutanoate + NADP+ <=> (S)-2-Acetolactate + NADPH + H+ (R04439, EC 1.1.1.86). Catalysed by ketol-acid reductoisomerase: Astex_0714, Astex_1731.
Step 4: (R)-2,3-Dihydroxy-3-methylbutanoate => 3-Methyl-2-oxobutanoic acid. (R)-2,3-Dihydroxy-3-methylbutanoate <=> 3-Methyl-2-oxobutanoic acid + H2O (R04441, EC 4.2.1.9). Catalysed by dihydroxy-acid dehydratase: Astex_0717.
Step 5: 3-Methyl-2-oxobutanoic acid => L-Valine. L-Valine + 2-Oxoglutarate <=> 3-Methyl-2-oxobutanoic acid + L-Glutamate (R01214, EC 2.6.1.42). Catalysed by branched-chain amino acid aminotransferase: Astex_0710.
Step 6: New starting compound: 2-Oxobutanoate => (S)-2-Aceto-2-hydroxybutanoate. Pyruvate + 2-Oxobutanoate <=> (S)-2-Aceto-2-hydroxybutanoate + CO2 (R08648, EC 2.2.1.6). Catalysed by acetolactate synthase I/II/III large subunit: Astex_0713, Astex_2046.
Step 7: (S)-2-Aceto-2-hydroxybutanoate <=> (R)-3-Hydroxy-3-methyl-2-oxopentanoate (R05069, EC 1.1.1.86). Catalysed by ketol-acid reductoisomerase: Astex_0714, Astex_1731.
Step 8: (R)-3-Hydroxy-3-methyl-2-oxopentanoate <=> (R)-2,3-Dihydroxy-3-methylpentanoate. (R)-2,3-Dihydroxy-3-methylpentanoate + NADP+ <=> (R)-3-Hydroxy-3-methyl-2-oxopentanoate + NADPH + H+ (R05068, EC 1.1.1.86). Catalysed by ketol-acid reductoisomerase: Astex_0714, Astex_1731.
Step 9: (R)-2,3-Dihydroxy-3-methylpentanoate => (S)-3-Methyl-2-oxopentanoic acid. (R)-2,3-Dihydroxy-3-methylpentanoate <=> (S)-3-Methyl-2-oxopentanoic acid + H2O (R05070, EC 4.2.1.9). Catalysed by dihydroxy-acid dehydratase: Astex_0717.
Step 10: (S)-3-Methyl-2-oxopentanoic acid => L-Isoleucine. L-Isoleucine + 2-Oxoglutarate <=> (S)-3-Methyl-2-oxopentanoic acid + L-Glutamate (R02199, EC 2.6.1.42). Catalysed by branched-chain amino acid aminotransferase: Astex_0710.

Isoleucine biosynthesis, pyruvate => 2-oxobutanoate (module M00535, partly present)
Step 1: Pyruvate => (R)-2-Methylmalate. Reaction R07399. No gene is listed for this step.
Step 2: (R)-2-Methylmalate => 2-Methylmaleate. (R)-2-Methylmalate <=> 2-Methylmaleate + H2O (R03896, EC 4.2.1.35). Catalysed by 3-isopropylmalate/(R)-2-methylmalate dehydratase large subunit: Astex_0709; 3-isopropylmalate/(R)-2-methylmalate dehydratase small subunit: Astex_0708.
Step 3: 2-Methylmaleate => D-erythro-3-Methylmalate. 2-Methylmaleate + H2O <=> D-erythro-3-Methylmalate (R03898, EC 4.2.1.35). Catalysed by 3-isopropylmalate/(R)-2-methylmalate dehydratase large subunit: Astex_0709; 3-isopropylmalate/(R)-2-methylmalate dehydratase small subunit: Astex_0708.
Step 4: D-erythro-3-Methylmalate => 2-Oxobutanoate. 2-Oxobutanoate + CO2 + NADH + H+ <=> D-erythro-3-Methylmalate + NAD+ (R00994, EC 1.1.1.85). Catalysed by 3-isopropylmalate dehydrogenase: Astex_0707.

Further reactions
- L-Threonine => 2-Oxobutanoate. L-Threonine <=> 2-Oxobutanoate + Ammonia (R00996, EC 4.3.1.19). Catalysed by threonine dehydratase: Astex_2295, Astex_2307.
- 3-Methyl-2-oxobutanoic acid => L-Valine. L-Valine + H2O + NAD+ <=> 3-Methyl-2-oxobutanoic acid + Ammonia + NADH + H+ (R01434, EC 1.4.1.9). Catalysed by leucine dehydrogenase: Astex_2035.
- (S)-3-Methyl-2-oxopentanoic acid => L-Isoleucine. L-Isoleucine + NAD+ + H2O <=> (S)-3-Methyl-2-oxopentanoic acid + Ammonia + NADH + H+ (R02196, EC 1.4.1.9). Catalysed by leucine dehydrogenase: Astex_2035.
- L-Leucine <=> 4-Methyl-2-oxopentanoate. L-Leucine + H2O + NAD+ <=> 4-Methyl-2-oxopentanoate + Ammonia + NADH + H+ (R01088, EC 1.4.1.9). Catalysed by leucine dehydrogenase: Astex_2035.
- L-Leucine <=> 4-Methyl-2-oxopentanoate. L-Leucine + 2-Oxoglutarate <=> 4-Methyl-2-oxopentanoate + L-Glutamate (R01090, EC 2.6.1.42). Catalysed by branched-chain amino acid aminotransferase: Astex_0710.

Compounds on the reference map, across all species
Pyruvate; Acetyl-CoA; 2-Oxobutanoate; L-Leucine; 3-Methyl-2-oxobutanoic acid; L-Valine; L-Threonine; 4-Methyl-2-oxopentanoate; L-Isoleucine; (S)-3-Methyl-2-oxopentanoic acid; 2-Methylmaleate; alpha-Isopropylmalate; (R)-2-Methylmalate; 2-Isopropylmaleate; 3-Hydroxy-3-methyl-2-oxobutanoic acid; (2S)-2-Isopropyl-3-oxosuccinate; (R)-2,3-Dihydroxy-3-methylbutanoate; (2R,3S)-3-Isopropylmalate; (S)-2-Aceto-2-hydroxybutanoate; (R)-2,3-Dihydroxy-3-methylpentanoate; (S)-2-Acetolactate; D-erythro-3-Methylmalate; (R)-3-Hydroxy-3-methyl-2-oxopentanoate

Modules complete in this genome
- Leucine biosynthesis, 2-oxoisovalerate => 2-oxoisocaproate (M00432)

Related pathways
- Glycine, serine and threonine metabolism; Valine, leucine and isoleucine degradation; Pyruvate metabolism
